Organism: Sphingobium subterraneum. Proteins placed by automatic annotation (unreviewed entries).

Sub-pathway: L-threonine from L-aspartate
Step 1 of 5: aspartate kinase (EC 2.7.2.4). Genes: FHS92_001230 (A0A841IXY4)
  L-aspartate + ATP = 4-phospho-L-aspartate + ADP [RHEA:23776]
Step 2 of 5: aspartate-semialdehyde dehydrogenase (EC 1.2.1.11). Genes: asd (FHS92_000891, A0A841IXT5)
  L-aspartate 4-semialdehyde + phosphate + NADP(+) = 4-phospho-L-aspartate + NADPH + H(+) [RHEA:24284]
Step 4 of 5: homoserine kinase (EC 2.7.1.39). Genes: thrB (FHS92_001238, A0A841J5N2)
  L-homoserine + ATP = O-phospho-L-homoserine + ADP + H(+) [RHEA:13985]
Step 5 of 5: threonine synthase (EC 4.2.3.1). Genes: FHS92_001006 (A0A841IWJ0)
  O-phospho-L-homoserine + H2O = L-threonine + phosphate [RHEA:10840]

Not placed at a step:
Other members. Genes: FHS92_002173 (A0A841J797)

Pathway: L-threonine biosynthesis (amino-acid biosynthesis) in Sphingobium subterraneum.
